Organism: Eucalyptus grandis
Source: MapMan bin assignment (PLAZA 5.0)

Hydroxymethylpyrimidine diphosphate (4):
Eucgr.B02273 LOC104415352 LOC104452688 LOC104456275

Thiazole (3):
LOC104414390 LOC104450213 Eucgr.E04118

Diphosphokinase (1):
LOC104456787

MapMan bin: Coenzyme metabolism > thiamine pyrophosphate biosynthesis
Identifier: 7.2
Parent bin: Coenzyme metabolism
Child terms with annotated genes: Coenzyme metabolism > thiamine pyrophosphate biosynthesis > hydroxymethylpyrimidine diphosphate biosynthesis (4); Coenzyme metabolism > thiamine pyrophosphate biosynthesis > thiazole biosynthesis (3); Coenzyme metabolism > thiamine pyrophosphate biosynthesis > thiamine diphosphokinase (1)
